Molybdopterin biosynthesis in Lacunisphaera limnophila IG16b

Genome GCF_001746835.1 (Verrucomicrobiota); 8 of 12 orthologous groups present.

- MoaA, GTP 3',8-cyclase MoaA (COG2896; EC 4.1.99.22): Verru16B_RS09050 (WP_069961980.1, 326 aa)
- MoaC, Molybdenum cofactor biosynthesis enzyme MoaC (COG0315; EC 4.6.1.17): Verru16B_RS09065 (WP_069961983.1, 148 aa)
- MoaE, Molybdopterin synthase catalytic subunit MoaE (COG0314; EC 2.8.1.12): Verru16B_RS09040 (WP_069961978.1, 487 aa)
- MoaD, Molybdopterin synthase sulfur carrier subunit MoaD (COG1977; EC 2.8.1.12): Verru16B_RS09045 (WP_069961979.1, 82 aa)
- MobA, Molybdopterin-guanine dinucleotide biosynthesis protein A (COG0746; EC 2.7.7.77): Verru16B_RS16170 (WP_069963257.1, 207 aa)
- ThiF, Molybdopterin biosynthesis adenylyltransferase (COG0476; EC 2.7.7.80): Verru16B_RS09040 (WP_069961978.1, 487 aa)
- MoeA, Molybdopterin Mo-transferase (COG0303; EC 2.10.1.1): Verru16B_RS09070 (WP_069961984.1, 401 aa)
- MoaB, Molybdopterin adenylyltransferase MoaB/MogA (COG0521; EC 2.7.7.75): Verru16B_RS09060 (WP_069961982.1, 172 aa)
Not found in this genome: ModA (COG0725), ModB (COG4149), ModC (COG4148), MobB (COG1763)
